Glycolysis in Trichocoleus desertorum NBK24

Genome GCF_030409055.1 (Cyanobacteriota); 12 of 18 orthologous groups present.

- Glk, Glucokinase (COG0837; EC 2.7.1.2): PH595_RS10425 (WP_315870988.1, 359 aa)
- Pgi, Glucose-6-phosphate isomerase (COG0166; EC 5.3.1.9): PH595_RS20625 (WP_290223724.1, 528 aa)
- PfkA, 6-phosphofructokinase, ATP- or PPi-dependent (COG0205; EC 2.7.1.11;EC 2.7.1.90): PH595_RS15215 (WP_290221842.1, 359 aa)
- RbsK, 6-phosphofructokinase, ribokinase family (COG0524; EC 2.7.1.11): PH595_RS02995 (WP_290226411.1, 328 aa), PH595_RS12190 (WP_290228373.1, 312 aa), PH595_RS13105 (WP_290221247.1, 284 aa)
- Fba, Fructose bisphosphate aldolase, class II (COG0191; EC 4.1.2.13): PH595_RS12010 (WP_190432357.1, 359 aa)
- FbaB, Fructose bisphosphate aldolase, class IA (COG1830; EC 4.1.2.13): PH595_RS08110 (WP_290227550.1, 360 aa)
- TpiA, Triosephosphate isomerase (COG0149; EC 5.3.1.1): PH595_RS09865 (WP_290228469.1, 242 aa)
- GapA, Glyceraldehyde-3-phosphate dehydrogenase (COG0057; EC 1.2.1.12): PH595_RS05435 (WP_290226961.1, 337 aa)
- Pgk, 3-phosphoglycerate kinase (COG0126; EC 2.7.2.3): PH595_RS13210 (WP_290221290.1, 400 aa)
- GpmI, Phosphoglycerate mutase, BPG-independent (COG0696; EC 5.4.2.12): PH595_RS06010 (WP_290228447.1, 532 aa), PH595_RS15540 (WP_290221948.1, 314 aa)
- Eno, Enolase (COG0148; EC 4.2.1.11): PH595_RS19850 (WP_290223454.1, 429 aa)
- PykF, Pyruvate kinase (COG0469; EC 2.7.1.40): PH595_RS03275 (WP_290226477.1, 593 aa)
Not found in this genome: Hxk (COG5026), OxdD (COG2140), Pfk2 (COG4809), Fba1 (COG3588), GpmA (COG0588), ApgM (COG3635)
